L-phenylalanine biosynthesis in Termitidicoccus mucosus

Class: Amino-acid biosynthesis. Proteins placed by automatic annotation (unreviewed entries).

Sub-pathway: phenylpyruvate from prephenate
Step 1 of 1: prephenate dehydratase (EC 4.2.1.51); chorismate mutase (EC 5.4.99.5). Genes: AW736_20945 (A0A178IFD7)
  prephenate + H(+) = 3-phenylpyruvate + CO2 + H2O [RHEA:21648]
  chorismate = prephenate [RHEA:13897]
